A KEGG organism pathway
Organism: Rhodopseudomonas sp. BAL398 (Prokaryotes > Bacteria > Alphaproteobacteria > Rhodopseudomonas)
Genes are placed on KEGG's reference pathway by orthology. The organism may not use every step.
Only part of this genome's gene assignments is listed here.

## Reactions
- Iminoaspartate => Quinolinate. Quinolinate + 2 H2O + Orthophosphate <=> Iminoaspartate + Glycerone phosphate (R04292, EC 2.5.1.72). Catalysed by quinolinate synthase: nadA (RBJ75_16040).
- Quinolinate => Nicotinate D-ribonucleotide. Nicotinate D-ribonucleotide + Diphosphate + CO2 <=> Quinolinate + 5-Phospho-alpha-D-ribose 1-diphosphate (R03348, EC 2.4.2.19). Catalysed by nicotinate-nucleotide pyrophosphorylase (carboxylating): nadC (RBJ75_16050).
- Nicotinate D-ribonucleotide <=> Nicotinate. Nicotinate D-ribonucleotide + Diphosphate + ADP + Orthophosphate <=> Nicotinate + 5-Phospho-alpha-D-ribose 1-diphosphate + ATP + H2O + H+ (R01724, EC 6.3.4.21). Catalysed by nicotinate phosphoribosyltransferase: pncB (RBJ75_21265).
- Nicotinate D-ribonucleotide => Nicotinate D-ribonucleoside. Nicotinate D-ribonucleotide + H2O <=> Nicotinate D-ribonucleoside + Orthophosphate (R03346, EC 3.1.3.5). Catalysed by 5'-nucleotidase: RBJ75_24210; 5'/3'-nucleotidase: surE (RBJ75_05985).
- Deamino-NAD+ => Nicotinate D-ribonucleotide. Deamino-NAD+ + H2O <=> AMP + Nicotinate D-ribonucleotide (R03004, EC 3.6.1.22, 3.6.1.9). Catalysed by NAD+ diphosphatase: nudC (RBJ75_22525); nucleoside triphosphate diphosphatase: mazG (RBJ75_05580).
- NAD+ => Nicotinamide D-ribonucleotide. NAD+ + H2O <=> AMP + Nicotinamide D-ribonucleotide (R00103, EC 3.6.1.22, 3.6.1.9). Catalysed by NAD+ diphosphatase: nudC; nucleoside triphosphate diphosphatase: mazG.
- Nicotinamide D-ribonucleotide => Nicotinamide-beta-riboside. Nicotinamide D-ribonucleotide + H2O <=> Nicotinamide-beta-riboside + Orthophosphate (R02323, EC 3.1.3.5). Catalysed by 5'-nucleotidase: RBJ75_24210; 5'/3'-nucleotidase: surE.

This pathway is Nicotinate and nicotinamide metabolism - Rhodopseudomonas sp. BAL398.
KEGG pathway rhol00760
Class: Metabolism > Metabolism of cofactors and vitamins
